Betaine biosynthesis via choline pathway in Stylophora pistillata

Class: Amine and polyamine biosynthesis. Proteins placed by automatic annotation (unreviewed entries).

Sub-pathway: betaine aldehyde from choline (cytochrome c reductase route)
Step 1 of 1: choline dehydrogenase (EC 1.1.99.1). Genes: Chdh (AWC38_SpisGene4355, A0A2B4SP75)
  choline + A = betaine aldehyde + AH2 [RHEA:17433]
